A KEGG organism pathway
Organism: Rousettus aegyptiacus (Egyptian rousette) (Eukaryotes > Animals > Mammals > Chiroptera)
Projected from a reference pathway through KEGG orthologs, so not all of it need apply to this organism.

Interactions and regulation (reference wiring, genes placed by orthology)
Key: -> activation, -| inhibition, => induced expression, =| repressed expression, --- binding, -+- dissociation, ..> indirect effect, -/- lost interaction, ... state change.
Prostaglandin E2 -> PTGER2/PTGER4
PTGER2/PTGER4 -> GNAS/107500068 [GNAS]
GNAS/107500068 [GNAS] -> ADCY1 group (ADCY1, ADCY2, ADCY3, ADCY4, ADCY5, ADCY6, ADCY7, ADCY8, ADCY9)
ADCY1 group -> 3',5'-Cyclic AMP
3',5'-Cyclic AMP -> PRKACB/PRKACA
PRKACB/PRKACA -> TRPV1 (phosphorylation)
PRKACB/PRKACA -> TRPV4 (indirect effect)
PRKACB/PRKACA -| TRPM8 (indirect effect)
Serotonin -> HTR2A/HTR2C/HTR2B
HTR2A/HTR2C/HTR2B -> GNAQ
GNAQ -> PLA2G4E group (PLA2G4E, PLA2G4B, PLA2G4F, PLA2G4D, PLA2G4A, PLA2G6, 107514503 [PLA2G4]); PLCB3 group (PLCB3, PLCB1, PLCB2, PLCB4)
PLA2G4E group -> Arachidonate
PLCB3 group -> D-myo-Inositol 1,4,5-trisphosphate; Diacylglycerol
D-myo-Inositol 1,4,5-trisphosphate -> ITPR1/ITPR2/ITPR3
Diacylglycerol -> PRKCE
PRKCE -> PPP1CA/PPP1CB/PPP1CC; TRPV1
PRKCE -> TRPA1 (phosphorylation)
PPP1CA/PPP1CB/PPP1CC -| TRPM8 (dephosphorylation)
KNG1 -> BDKRB1/BDKRB2
BDKRB1/BDKRB2 -> GNAQ
PLA2G4E group -> Arachidonate/(5Z,7E,9E,14Z,17Z)-Icosapentaenoate; Lysophospholipid
Arachidonate/(5Z,7E,9E,14Z,17Z)-Icosapentaenoate -| TRPM8
Lysophospholipid -> TRPM8
5,6-EET/8,9-EET -> TRPV4
F2RL1/107511770 [F2RL1] -> GNAQ
Diacylglycerol -> PRKCA group (PRKCA, PRKCB, PRKCG, PRKCD, PRKCE, PRKCH, PRKCQ)
PRKCA group -> TRPV4 (phosphorylation)
Histamine -> HRH1
HRH1 -> GNAQ
ATP -> P2RY2/107513105 [P2RY2]
P2RY2/107513105 [P2RY2] -> GNAQ
Calcium cation -> PRKCE; TRPA1
12(S)-HPETE -> TRPV1
H+ -> TRPV1; ASIC1 group (ASIC1, ASIC2, ASIC3, ASIC4, ASIC5)
Calcium cation -> TRPV1; CALML4 group (CALML4, CALM2, CALM1, CALM3, CALML6, 107501627 [CALM])
CALML4 group -> CAMK2A group (CAMK2A, CAMK2G, CAMK2D, CAMK2B)
CAMK2A group -> TRPV1 (phosphorylation)
Capsaicin -> TRPV1
12(S)-HPETE/15(S)-HPETE/5(S)-HETE -> TRPV1
Phorbol -> TRPV4
IL1B -> IL1R1/IL1RAP
IL1R1/IL1RAP -> MAP2K3/MAP2K6 (indirect effect)
MAP2K3/MAP2K6 -> MAPK14 group (MAPK14, MAPK13, MAPK12, MAPK11, MAPK8, MAPK9, MAPK10)
MAPK14 group -> TRPV1 (indirect effect)
Resiniferatoxin -> TRPV1
N-Arachidonyldopamine -> TRPV1
Anandamide -> TRPV1
Ethanol -> TRPV1
IGF1 -> TRPV2
(-)-Menthol -> TRPM8
Icilin -> TRPM8
1,8-Cineole -> TRPM8
Cinnamaldehyde -> TRPA1
Allyl isothiocyanate -> TRPA1
Allicin -> TRPA1
NGF -> NTRK1
NTRK1 -> PLCG1/PLCG2; PIK3CB group (PIK3CB, PIK3CA, PIK3CD, PIK3R1, PIK3R2, 107517899 [PIK3R1_2_3])
PIK3CB group -> PRKCD
PRKCD -> SRC
SRC -> TRPV1 (phosphorylation)
TRPV1 -> TRPV1 (indirect effect)
PLCG1/PLCG2 -> Diacylglycerol; D-myo-Inositol 1,4,5-trisphosphate
PRKCE -> TRPV1 (phosphorylation)
(+)-Camphor/(-)-Camphor -> TRPV3
2-Aminoethyl diphenylborinate -> TRPV3
Icilin -> TRPA1

Genes
ALOX12 (107509504): arachidonate 12-lipoxygenase, 12S-type [K00458; EC 1.13.11.31]
PIK3CB (107513958): phosphatidylinositol 4,5-bisphosphate 3-kinase catalytic subunit beta isoform isoform X1 [K00922; EC 2.7.1.153]
PIK3CA (107517828): phosphatidylinositol 4,5-bisphosphate 3-kinase catalytic subunit alpha isoform [K00922; EC 2.7.1.153]
PIK3CD (107520152): phosphatidylinositol 4,5-bisphosphate 3-kinase catalytic subunit delta isoform isoform X1 [K00922; EC 2.7.1.153]
PLCG1 (107506741): 1-phosphatidylinositol 4,5-bisphosphate phosphodiesterase gamma-1 isoform X1 [K01116; EC 3.1.4.11]
107501627: calmodulin-like protein 5 [K02183]
CALML4 (107508927): calmodulin-like protein 4 isoform X2 [K02183]
CALM2 (107509556): calmodulin-2 [K02183]
CALM1 (107515457): calmodulin-1 [K02183]
CALM3 (107516034): calmodulin-3 [K02183]
CALML6 (118604038): calmodulin-like protein 6 [K02183]
NGF (107499858): beta-nerve growth factor [K02582]
PIK3R1 (107498704): phosphatidylinositol 3-kinase regulatory subunit alpha isoform X1 [K02649]
107517899: phosphoinositide-3-kinase regulatory subunit alpha/beta/delta [K02649]
PIK3R2 (107521668): phosphatidylinositol 3-kinase regulatory subunit beta isoform X1 [K02649]
PRKCA (107510307): protein kinase C alpha type isoform X1 [K02677; EC 2.7.11.13]
NTRK1 (107521477): high affinity nerve growth factor receptor isoform X1 [K03176; EC 2.7.10.1]
KNG1 (107505885): kininogen-1 isoform X1 [K03898]
BDKRB1 (118600310): B1 bradykinin receptor isoform X1 [K03915]
BDKRB2 (107518325): B2 bradykinin receptor [K03916]
HRH1 (107500309): histamine H1 receptor [K04149]
HTR2A (107502272): 5-hydroxytryptamine receptor 2A isoform X1 [K04157]
HTR2C (107503628): 5-hydroxytryptamine receptor 2C [K04157]
HTR2B (107504978): 5-hydroxytryptamine receptor 2B [K04157]
F2RL1 (107501532): coagulation factor II (thrombin) receptor-like 1 [K04234]
107511770: coagulation factor II (thrombin) receptor-like 1 [K04234]
PTGER2 (107498129): prostaglandin E receptor 2 [K04259]
PTGER4 (107512436): prostaglandin E receptor 4 [K04261]
107513105: P2Y purinoceptor 2 [K04269]
P2RY2 (107519190): P2Y purinoceptor 2 [K04269]
PRKACB (107511590): cAMP-dependent protein kinase catalytic subunit beta isoform X1 [K04345; EC 2.7.11.11]
PRKACA (107519437): cAMP-dependent protein kinase catalytic subunit alpha [K04345; EC 2.7.11.11]
IL1R1 (107498102): interleukin-1 receptor type 1 [K04386]
MAP2K3 (107506757): dual specificity mitogen-activated protein kinase kinase 3 [K04432; EC 2.7.12.2]
MAP2K6 (107510279): dual specificity mitogen-activated protein kinase kinase 6 isoform X1 [K04433; EC 2.7.12.2]
MAPK8 (107509910): mitogen-activated protein kinase 8 isoform X1 [K04440; EC 2.7.11.24]
MAPK9 (107512328): mitogen-activated protein kinase 9 isoform X1 [K04440; EC 2.7.11.24]
MAPK10 (107515392): mitogen-activated protein kinase 10 isoform X1 [K04440; EC 2.7.11.24]
MAPK14 (107497883): mitogen-activated protein kinase 14 isoform X1 [K04441; EC 2.7.11.24]
MAPK13 (107497895): mitogen-activated protein kinase 13 [K04441; EC 2.7.11.24]
MAPK12 (107500264): mitogen-activated protein kinase 12 isoform X1 [K04441; EC 2.7.11.24]
MAPK11 (107500274): mitogen-activated protein kinase 11 isoform X4 [K04441; EC 2.7.11.24]
CAMK2A (107497167): calcium/calmodulin-dependent protein kinase type II subunit alpha isoform X1 [K04515; EC 2.7.11.17]
CAMK2G (107498266): calcium/calmodulin-dependent protein kinase type II subunit gamma isoform X1 [K04515; EC 2.7.11.17]
CAMK2D (107510894): calcium/calmodulin-dependent protein kinase type II subunit delta isoform X1 [K04515; EC 2.7.11.17]
CAMK2B (107512385): calcium/calmodulin-dependent protein kinase type II subunit beta isoform X1 [K04515; EC 2.7.11.17]
IL1B (107514900): interleukin-1 beta isoform X1 [K04519]
GNAS (107500067): guanine nucleotide-binding protein G(s) subunit alpha isoform X1 [K04632]
107500068: neuroendocrine secretory protein 55-like [K04632]
GNAQ (107517194): guanine nucleotide-binding protein G(q) subunit alpha [K04634]
IL1RAP (107505912): interleukin 1 receptor accessory protein [K04723]
ASIC2 (107514649): acid-sensing ion channel 2 [K04828]
ASIC1 (107514263): acid-sensing ion channel 1 isoform X1 [K04829]
ASIC3 (107520297): acid-sensing ion channel 3 [K04830]
ASIC4 (107516744): LOW QUALITY PROTEIN: acid-sensing ion channel 4 [K04831]
ASIC5 (107507535): LOW QUALITY PROTEIN: acid-sensing ion channel 5 [K04832]
ITPR1 (107504134): inositol 1,4,5-trisphosphate receptor type 1 isoform X1 [K04958]
ITPR2 (107497427): inositol 1,4,5-trisphosphate receptor type 2 isoform X1 [K04959]
ITPR3 (107511965): inositol 1,4,5-trisphosphate receptor type 3 isoform X1 [K04960]
TRPV2 (107519114): transient receptor potential cation channel subfamily V member 2 isoform X1 [K04971]
TRPV3 (107507675): transient receptor potential cation channel subfamily V member 3 [K04972]
TRPV4 (107500137): transient receptor potential cation channel subfamily V member 4 isoform X1 [K04973]
TRPM8 (107517813): transient receptor potential cation channel subfamily M member 8 [K04983]
TRPA1 (107515189): transient receptor potential cation channel subfamily A member 1 [K04984]
TRPV1 (107507674): transient receptor potential cation channel subfamily V member 1 isoform X1 [K05222]
IGF1 (107501166): insulin-like growth factor I isoform X1 [K05459]
SRC (107512598): proto-oncogene tyrosine-protein kinase Src isoform X1 [K05704; EC 2.7.10.2]
PLCB3 (107497081): 1-phosphatidylinositol 4,5-bisphosphate phosphodiesterase beta-3 [K05858; EC 3.1.4.11]
PLCB1 (107506114): 1-phosphatidylinositol 4,5-bisphosphate phosphodiesterase beta-1 isoform X1 [K05858; EC 3.1.4.11]
PLCB2 (107514464): 1-phosphatidylinositol 4,5-bisphosphate phosphodiesterase beta-2 isoform X1 [K05858; EC 3.1.4.11]
PLCB4 (107519930): 1-phosphatidylinositol 4,5-bisphosphate phosphodiesterase beta-4 isoform X1 [K05858; EC 3.1.4.11]
PLCG2 (107521319): 1-phosphatidylinositol 4,5-bisphosphate phosphodiesterase gamma-2 isoform X2 [K05859; EC 3.1.4.11]
PRKCD (107516555): protein kinase C delta type isoform X1 [K06068; EC 2.7.11.13]
PPP1CA (107503728): serine/threonine-protein phosphatase PP1-alpha catalytic subunit [K06269; EC 3.1.3.16]
PPP1CB (107511165): serine/threonine-protein phosphatase PP1-beta catalytic subunit [K06269; EC 3.1.3.16]
PPP1CC (107513247): serine/threonine-protein phosphatase PP1-gamma catalytic subunit [K06269; EC 3.1.3.16]
107518358: cytochrome P450 2J2 [K07418; EC 1.14.14.1, 1.14.14.73, 1.14.14.74, 1.14.14.75]
107514040: LOW QUALITY PROTEIN: cytochrome P450 4A6 [K07425; EC 1.14.14.80]
ADCY1 (107512406): adenylate cyclase type 1 isoform X1 [K08041; EC 4.6.1.1]
ADCY2 (107502700): adenylate cyclase type 2 [K08042; EC 4.6.1.1]
ADCY3 (107498506): adenylate cyclase type 3 isoform X2 [K08043; EC 4.6.1.1]
ADCY4 (107498014): adenylate cyclase type 4 isoform X7 [K08044; EC 4.6.1.1]
ADCY5 (107518038): adenylate cyclase type 5 isoform X1 [K08045; EC 4.6.1.1]
ADCY6 (107514224): adenylate cyclase type 6 isoform X1 [K08046; EC 4.6.1.1]
ADCY7 (107512248): adenylate cyclase type 7 isoform X1 [K08047; EC 4.6.1.1]
ADCY8 (107497689): adenylate cyclase type 8 isoform X1 [K08048; EC 4.6.1.1]
ADCY9 (107521680): adenylate cyclase type 9 [K08049; EC 4.6.1.1]
PLA2G4E (107510914): cytosolic phospholipase A2 epsilon [K16342; EC 3.1.1.4]
PLA2G4B (107510922): cytosolic phospholipase A2 beta isoform X4 [K16342; EC 3.1.1.4]
PLA2G4F (107510924): cytosolic phospholipase A2 zeta isoform X2 [K16342; EC 3.1.1.4]
PLA2G4D (107510925): cytosolic phospholipase A2 delta [K16342; EC 3.1.1.4]
107514503: cytosolic phospholipase A2 beta-like isoform X1 [K16342; EC 3.1.1.4]
PLA2G4A (107521615): cytosolic phospholipase A2 [K16342; EC 3.1.1.4]
PLA2G6 (107519256): 85/88 kDa calcium-independent phospholipase A2 isoform X1 [K16343; EC 3.1.1.4]
PRKCE (107509571): protein kinase C epsilon type isoform X1 [K18050; EC 2.7.11.13]
PRKCH (107519569): protein kinase C eta type [K18051; EC 2.7.11.13]
PRKCQ (107505977): protein kinase C theta type isoform X1 [K18052; EC 2.7.11.13]
PRKCB (107516091): protein kinase C beta type isoform X1 [K19662; EC 2.7.11.13]
PRKCG (107503061): protein kinase C gamma type isoform X2 [K19663; EC 2.7.11.13]

Name of this pathway: Inflammatory mediator regulation of TRP channels - Rousettus aegyptiacus (Egyptian rousette)
KEGG pathway ray04750
Class: Organismal Systems > Sensory system
